# Phytohormone action > salicylic acid > transport

Organism: Zea mays
Source: MapMan bin assignment (PLAZA 5.0)

Phytohormone action > salicylic acid > transport > salicylic acid transporter (EDS5) (1):
- LOC103626548 (protein DETOXIFICATION 46, chloroplastic)

Identifier: 11.8.4
Parent bin: Phytohormone action > salicylic acid
Child terms with annotated genes: Phytohormone action > salicylic acid > transport > salicylic acid transporter (EDS5) (1)
